# Autophagy - animal - Cyanistes caeruleus (blue tit)
KEGG pathway ccae04140
Organism: Cyanistes caeruleus (blue tit) (Eukaryotes > Animals > Birds > Passeriformes)
The steps and any description are KEGG's general ones. This genome's genes are matched to them by orthology.
Class: Cellular Processes > Transport and catabolism

Interactions and regulation (reference wiring, genes placed by orthology)
- The complex of IGF1R + INS activates IRS1/IRS4/IRS2.
- The complex of IGF1R + INS indirectly activates HRAS group (HRAS, KRAS, NRAS, MRAS, RRAS2).
- IRS1/IRS4/IRS2 activates PIK3CA group (PIK3CA, PIK3CB, PIK3CD, PIK3R3, PIK3R1, PIK3R2).
- PIK3CA group activates Phosphatidylinositol-3,4,5-trisphosphate by phosphorylation.
- Phosphatidylinositol-3,4,5-trisphosphate activates PDPK1.
- PDPK1 activates AKT1/AKT3/111922589 [AKT] by phosphorylation.
- AKT1/AKT3/111922589 [AKT] inhibits the complex of TSC2 + TSC1 by phosphorylation.
- The complex of TSC2 + TSC1 inhibits RHEB.
- RHEB activates the complex of RPTOR + DEPTOR/111938090 [DEPTOR] + MTOR + MLST8.
- The complex of RPTOR + DEPTOR/111938090 [DEPTOR] + MTOR + MLST8 activates IGBP1 and RPS6KB1.
- The complex of RPTOR + DEPTOR/111938090 [DEPTOR] + MTOR + MLST8 inhibits ULK1/ULK2 and ATG13 by phosphorylation.
- RPS6KB1 indirectly inhibits IRS1/IRS4/IRS2.
- IGBP1 activates PPP2CB/PPP2CA/111942682 [PPP2C].
- PPP2CB/PPP2CA/111942682 [PPP2C] inhibits ULK1/ULK2 by dephosphorylation.
- ULK1/ULK2 activates ATG2B, RB1CC1, ATG13, BECN1, AMBRA1 and SMCR8 by phosphorylation.
- ULK1/ULK2 activates ATG14.
- ULK1/ULK2 binds ATG101.
- ATG13 activates ATG9A, ATG14 and VMP1.
- ATG13 binds RB1CC1 and ATG101.
- RB1CC1 activates ATG16L1.
- VMP1 activates BECN1.
- BECN1 activates NRBF2 and PIK3C3.
- NRBF2 activates PIK3C3.
- PIK3C3 activates 1-Phosphatidyl-D-myo-inositol by phosphorylation.
- ATG14 activates NRBF2.
- ATG14 binds BECN1.
- ATG2B binds WIPI2 group (WIPI2, WIPI1, WDR45B, 111943192 [WDR45]).
- WIPI2 group activates ATG16L1.
- AMBRA1 activates BECN1 by phosphorylation.
- AMBRA1 activates TRAF6.
- TRAF6 activates ULK1/ULK2 by ubiquitination.
- HRAS group indirectly activates PDPK1.
- HRAS group activates RAF1.
- RAF1 activates MAP2K1/MAP2K2 by phosphorylation.
- MAP2K1/MAP2K2 activates MAPK1 by phosphorylation.
- MAPK1 activates the complex of TSC2 + TSC1 by phosphorylation.
- PTEN inhibits Phosphatidylinositol-3,4,5-trisphosphate by dephosphorylation.
- DEPTOR/111938090 [DEPTOR] inhibits MTOR.
- The complex of TBK1 + TANK activates SMCR8 by phosphorylation.
- The complex of C9orf72 + WDR41 + SMCR8 activates RAB8A/RAB39B/111939053 [RAB39B].
- RAB8A/RAB39B/111939053 [RAB39B] binds GDP.
- RAB8A/RAB39B/111939053 [RAB39B] binds GTP.
- RAB8A/RAB39B/111939053 [RAB39B] activates SQSTM1.
- RAB1A activates C9orf72.
- C9orf72 binds ULK1/ULK2, ATG13 and RB1CC1.
- HIF1A indirectly activates BNIP3/111929136 [BNIP3].
- BNIP3/111929136 [BNIP3] inhibits RHEB and the complex of BCL2 + BCL2L1.
- The complex of BCL2 + BCL2L1 inhibits BECN1.
- PRKCD activates MAPK10/MAPK9/MAPK8.
- MAPK10/MAPK9/MAPK8 inhibits the complex of BCL2 + BCL2L1 by phosphorylation.
- The complex of 111929253 [RRAGA_B] + RRAGD/RRAGC activates the complex of RPTOR + DEPTOR/111938090 [DEPTOR] + MTOR + MLST8.
- MLST8 binds MTOR.
- STK11 activates PRKAA2/PRKAA1 by phosphorylation.
- PRKAA2/PRKAA1 activates the complex of TSC2 + TSC1 by phosphorylation.
- PRKAA2/PRKAA1 inhibits RPTOR by phosphorylation.
- RPTOR binds MTOR.
- CAMKK2 activates PRKAA2/PRKAA1 by phosphorylation.
- MAP3K7 activates PRKAA2/PRKAA1 by phosphorylation.
- PRKACB inhibits PRKAA2/PRKAA1, ULK1/ULK2, ATG13 and GABARAPL1 group (GABARAPL1, GABARAPL2, GABARAP, MAP1LC3B, MAP1LC3C, MAP1LC3A) by phosphorylation.
- ITPR1 inhibits BECN1.
- TP53INP2 activates VMP1 and GABARAPL1 group.
- STX17 activates ATG14.
- SUPT20H activates ATG9A.
- SH3GLB1 activates UVRAG and ATG9A.
- UVRAG indirectly inhibits ATG14.
- UVRAG activates RUBCN and BECN1.
- RUBCN indirectly inhibits PIK3C3.
- ERN2/ERN1 indirectly activates MAPK10/MAPK9/MAPK8.
- EIF2AK4 phosphorylates EIF2S1.
- DAPK2/DAPK3/DAPK1 activates BECN1 by phosphorylation.
- HMGB1 activates BECN1.
- PIK3R4 activates PIK3C3.
- MTMR3/MTMR4 inhibits 1-Phosphatidyl-1D-myo-inositol 3-phosphate by dephosphorylation.
- 1-Phosphatidyl-1D-myo-inositol 3-phosphate activates WIPI2 group and ZFYVE1.
- MTMR14 inhibits 1-Phosphatidyl-1D-myo-inositol 3-phosphate by dephosphorylation.
- ATG7 activates ATG12 and GABARAPL1 group.
- ATG12 binds ATG5.
- ATG10 activates ATG12.
- ATG16L1 binds the complex of ATG5 + ATG12.
- RAB33B activates ATG16L1.
- The complex of ATG12 + ATG5 + ATG16L1 activates ATG3.
- The complex of ATG12 + ATG5 + ATG16L1 indirectly activates GABARAPL1 group.
- ATG3 activates GABARAPL1 group.
- PRKCQ indirectly activates GABARAPL1 group.
- ATG4A/ATG4B/ATG4C activates GABARAPL1 group.
- CFLAR inhibits ATG3.
- Phosphatidylethanolamine binds GABARAPL1 group.
- GABARAPL1 group binds SQSTM1 group (SQSTM1, NBR1, OPTN, TAX1BP1, WDFY3).
- SQSTM1 group binds RPS27A/UBB.
- STX17 binds SNAP29.
- YKT6 binds SNAP29.
- SNAP29 binds STX7.
- GABARAPL1 group binds EPG5, PLEKHM1, VPS11 group (VPS11, VPS18, VPS33A, VPS39, VPS41), BIRC6 and GORASP2/GORASP1.
- EPG5 binds RAB7A/RAB7B.
- GORASP2/GORASP1 binds LAMP1/LAMP2.
- VPS11 group binds RAB7A/RAB7B.
- PLEKHM1 binds RAB7A/RAB7B.

Genes
- INS (111930707): insulin [K04526]
- IGF1R (111933868): insulin-like growth factor 1 receptor [K05087; EC 2.7.10.1]
- IRS1 (111933626): insulin receptor substrate 1 [K16172]
- IRS4 (111928696): insulin receptor substrate 4 [K07187]
- IRS2 (111945898): insulin receptor substrate 2-like [K07187]
- PIK3CA (111933356): phosphatidylinositol 4,5-bisphosphate 3-kinase catalytic subunit alpha isoform [K00922; EC 2.7.1.153]
- PIK3CB (111933753): phosphatidylinositol 4,5-bisphosphate 3-kinase catalytic subunit beta isoform [K00922; EC 2.7.1.153]
- PIK3CD (111938683): phosphatidylinositol 4,5-bisphosphate 3-kinase catalytic subunit delta isoform isoform X1 [K00922; EC 2.7.1.153]
- PIK3R3 (111933104): phosphatidylinositol 3-kinase regulatory subunit gamma [K02649]
- PIK3R1 (111941370): phosphatidylinositol 3-kinase regulatory subunit alpha isoform X1 [K02649]
- PIK3R2 (111940405): phosphatidylinositol 3-kinase regulatory subunit beta [K02649]
- PDPK1 (111936219): 3-phosphoinositide-dependent protein kinase 1 isoform X1 [K06276; EC 2.7.11.1]
- AKT1 (111929760): RAC-alpha serine/threonine-protein kinase [K04456; EC 2.7.11.1]
- 111922589: RAC-beta serine/threonine-protein kinase-like isoform X1 [K04456; EC 2.7.11.1]
- AKT3 (111927570): RAC-gamma serine/threonine-protein kinase [K04456; EC 2.7.11.1]
- PTEN (111931632): phosphatidylinositol 3,4,5-trisphosphate 3-phosphatase and dual-specificity protein phosphatase PTEN [K01110; EC 3.1.3.16, 3.1.3.48, 3.1.3.67]
- HRAS (111930717): GTPase HRas [K02833]
- KRAS (111945773): GTPase KRas isoform X1 [K07827]
- NRAS (111939625): GTPase NRas [K07828]
- MRAS (111932216): ras-related protein M-Ras isoform X1 [K07831]
- RRAS2 (111930555): ras-related protein R-Ras2 [K07830]
- RAF1 (111935240): RAF proto-oncogene serine/threonine-protein kinase isoform X1 [K04366; EC 2.7.11.1]
- MAP2K1 (111933966): dual specificity mitogen-activated protein kinase kinase 1 [K04368; EC 2.7.12.2]
- MAP2K2 (111940193): dual specificity mitogen-activated protein kinase kinase 2 [K04369; EC 2.7.12.2]
- MAPK1 (111936534): mitogen-activated protein kinase 1 [K04371; EC 2.7.11.24]
- HIF1A (111929532): hypoxia-inducible factor 1-alpha [K08268]
- TSC2 (111936184): tuberin isoform X1 [K07207]
- TSC1 (111937022): hamartin isoform X1 [K07206]
- BNIP3 (111931649): BCL2/adenovirus E1B 19 kDa protein-interacting protein 3 [K15464]
- 111929136: BCL2/adenovirus E1B 19 kDa protein-interacting protein 3-like [K15464]
- RHEB (111925444): GTP-binding protein Rheb [K07208]
- RPTOR (111937466): regulatory-associated protein of mTOR isoform X1 [K07204]
- 111938090: DEP domain-containing mTOR-interacting protein-like isoform X1 [K20402]
- DEPTOR (111925050): DEP domain-containing mTOR-interacting protein [K20402]
- MTOR (111938583): LOW QUALITY PROTEIN: serine/threonine-protein kinase mTOR [K07203; EC 2.7.11.1]
- MLST8 (111936297): target of rapamycin complex subunit LST8 [K08266]
- RPS6KB1 (111937833): ribosomal protein S6 kinase beta-1 [K04688; EC 2.7.11.1]
- IGBP1 (111928596): immunoglobulin-binding protein 1 isoform X1 [K17606]
- PPP2CB (111928993): serine/threonine-protein phosphatase 2A catalytic subunit beta isoform [K04382; EC 3.1.3.16]
- PPP2CA (111935602): serine/threonine-protein phosphatase 2A catalytic subunit alpha isoform [K04382; EC 3.1.3.16]
- 111942682: serine/threonine-protein phosphatase 2A catalytic subunit beta isoform-like [K04382; EC 3.1.3.16]
- ULK1 (111936486): serine/threonine-protein kinase ULK1 isoform X1 [K21357; EC 2.7.11.1]
- ULK2 (111937813): serine/threonine-protein kinase ULK2 [K08269; EC 2.7.11.1]
- ATG13 (111930179): autophagy-related protein 13 isoform X1 [K08331]
- ATG101 (111940497): autophagy-related protein 101 [K19730]
- RB1CC1 (111924732): RB1-inducible coiled-coil protein 1 isoform X1 [K17589]
- ATG2B (111929836): autophagy-related protein 2 homolog B isoform X1 [K17906]
- WIPI2 (111936108): WD repeat domain phosphoinositide-interacting protein 2 isoform X1 [K17908]
- WIPI1 (111937442): WD repeat domain phosphoinositide-interacting protein 1-like [K17908]
- WDR45B (111937234): WD repeat domain phosphoinositide-interacting protein 3 isoform X1 [K22991]
- 111943192: WD repeat domain phosphoinositide-interacting protein 4-like [K22991]
- ATG9A (111943101): autophagy-related protein 9A [K17907]
- SUPT20H (111922483): transcription factor SPT20 homolog isoform X1 [K21245]
- SMCR8 (111936150): LOW QUALITY PROTEIN: guanine nucleotide exchange protein SMCR8 [K23611]
- WDR41 (111941480): WD repeat-containing protein 41 [K23610]
- C9orf72 (111945249): guanine nucleotide exchange C9orf72 homolog [K23609]
- RAB8A (111940188): ras-related protein Rab-8A isoform X1 [K07901]
- RAB39B (111928686): ras-related protein Rab-39B [K07925]
- 111939053: ras-related protein Rab-39B-like [K07925]
- SQSTM1 (111935553): sequestosome-1 [K14381]
- TBK1 (111932465): serine/threonine-protein kinase TBK1 [K05410; EC 2.7.11.10]
- TANK (111932158): TRAF family member-associated NF-kappa-B activator [K12650]
- RAB1A (111926527): ras-related protein Rab-1A [K07874]
- 111929253: ras-related GTP-binding protein A [K16185]
- RRAGD (111925730): ras-related GTP-binding protein D [K16186]
- RRAGC (111939013): ras-related GTP-binding protein C isoform X1 [K16186]
- STK11 (111940414): serine/threonine-protein kinase STK11 [K07298; EC 2.7.11.1]
- PRKAA2 (111933012): 5'-AMP-activated protein kinase catalytic subunit alpha-2 isoform X1 [K07198; EC 2.7.11.31]
- PRKAA1 (111941521): 5'-AMP-activated protein kinase catalytic subunit alpha-1 [K07198; EC 2.7.11.31]
- PRKACB (111932863): cAMP-dependent protein kinase catalytic subunit beta isoform X1 [K04345; EC 2.7.11.11]
- PRKCD (111935183): protein kinase C delta type isoform X1 [K06068; EC 2.7.11.13]
- MAPK10 (111928823): mitogen-activated protein kinase 10 isoform X1 [K04440; EC 2.7.11.24]
- MAPK9 (111935562): mitogen-activated protein kinase 9 isoform X1 [K04440; EC 2.7.11.24]
- MAPK8 (111931141): mitogen-activated protein kinase 8 isoform X1 [K04440; EC 2.7.11.24]
- BCL2 (111923860): apoptosis regulator Bcl-2 [K02161]
- BCL2L1 (111938137): bcl-2-like protein 1 [K04570]
- BECN1 (111944050): beclin-1 [K08334]
- NRBF2 (111931534): nuclear receptor-binding factor 2 isoform X1 [K21246]
- PIK3R4 (111923539): phosphoinositide 3-kinase regulatory subunit 4 [K08333; EC 2.7.11.1]
- PIK3C3 (111940974): phosphatidylinositol 3-kinase catalytic subunit type 3 [K00914; EC 2.7.1.137]
- ATG14 (111929674): beclin 1-associated autophagy-related key regulator isoform X1 [K17889]
- AMBRA1 (111930182): activating molecule in BECN1-regulated autophagy protein 1 isoform X1 [K17985]
- TRAF6 (111930105): TNF receptor-associated factor 6 [K03175; EC 2.3.2.27]
- TP53INP2 (111943378): uncharacterized protein LOC111943378 [K21247]
- VMP1 (111937830): vacuole membrane protein 1 [K21248]
- STX17 (111925288): syntaxin-17 [K08491]
- UVRAG (111941028): UV radiation resistance-associated gene protein [K21249]
- SH3GLB1 (111932836): endophilin-B1 isoform X1 [K11248]
- RUBCN (111945703): run domain Beclin-1-interacting and cysteine-rich domain-containing protein isoform X1 [K19330]
- CAMKK2 (111936387): calcium/calmodulin-dependent protein kinase kinase 2 [K07359; EC 2.7.11.17]
- MAP3K7 (111925720): mitogen-activated protein kinase kinase kinase 7 isoform X1 [K04427; EC 2.7.11.25]
- ERN2 (111936204): serine/threonine-protein kinase/endoribonuclease IRE2 [K08852; EC 2.7.11.1, 3.1.26.-]
- ERN1 (111937407): serine/threonine-protein kinase/endoribonuclease IRE1 isoform X1 [K08852; EC 2.7.11.1, 3.1.26.-]
- ITPR1 (111934931): inositol 1,4,5-trisphosphate receptor type 1 isoform X1 [K04958]
- DAPK2 (111934226): death-associated protein kinase 2 isoform X1 [K08803; EC 2.7.11.1]
- DAPK3 (111940420): death-associated protein kinase 3 isoform X1 [K08803; EC 2.7.11.1]
- DAPK1 (111941795): death-associated protein kinase 1 isoform X1 [K08803; EC 2.7.11.1]
- HMGB1 (111923099): high mobility group protein B1 [K10802]
- EIF2AK4 (111930308): eIF-2-alpha kinase GCN2 [K16196; EC 2.7.11.1]
- EIF2S1 (111930298): eukaryotic translation initiation factor 2 subunit 1 [K03237]
- MTMR3 (111936671): myotubularin-related protein 3 isoform X1 [K18082; EC 3.1.3.48, 3.1.3.64, 3.1.3.95]
- MTMR4 (111937624): myotubularin-related protein 4 isoform X1 [K18082; EC 3.1.3.48, 3.1.3.64, 3.1.3.95]
- MTMR14 (111935041): myotubularin-related protein 14 isoform X1 [K18086; EC 3.1.3.64, 3.1.3.95]
- ZFYVE1 (111930260): zinc finger FYVE domain-containing protein 1 [K17603]
- ATG12 (111943740): ubiquitin-like protein ATG12 [K08336]
- ATG5 (111927111): autophagy protein 5 isoform X1 [K08339]
- ATG16L1 (111933674): autophagy-related protein 16-1 isoform X1 [K17890]
- ATG7 (111935336): ubiquitin-like modifier-activating enzyme ATG7 [K08337]
- ATG10 (111941562): ubiquitin-like-conjugating enzyme ATG10 [K17888]
- ATG3 (111939606): ubiquitin-like-conjugating enzyme ATG3 isoform X1 [K08343]
- CFLAR (111931986): CASP8 and FADD-like apoptosis regulator [K04724]
- RAB33B (111928910): ras-related protein Rab-33B [K07920]
- PRKCQ (111923214): protein kinase C theta type [K18052; EC 2.7.11.13]
- GABARAPL1 (111929984): gamma-aminobutyric acid receptor-associated protein-like 1 [K08341]
- GABARAPL2 (111934370): gamma-aminobutyric acid receptor-associated protein-like 2 [K08341]
- GABARAP (111945327): gamma-aminobutyric acid receptor-associated protein-like [K08341]
- MAP1LC3B (111934738): microtubule-associated proteins 1A/1B light chain 3B [K10435]
- MAP1LC3C (111926829): microtubule-associated proteins 1A/1B light chain 3C [K10435]
- MAP1LC3A (111938380): microtubule-associated proteins 1A/1B light chain 3A [K10435]
- ATG4A (111928690): cysteine protease ATG4A isoform X1 [K08342; EC 3.4.22.-]
- ATG4B (111933734): cysteine protease ATG4B [K08342; EC 3.4.22.-]
- ATG4C (111932977): cysteine protease ATG4C [K08342; EC 3.4.22.-]
- NBR1 (111940062): next to BRCA1 gene 1 protein isoform X1 [K17987]
- OPTN (111923113): optineurin isoform X1 [K19946]
- TAX1BP1 (111923426): tax1-binding protein 1 isoform X1 [K21347]
- WDFY3 (111928852): WD repeat and FYVE domain-containing protein 3 isoform X1 [K22262]
- RPS27A (111926401): ubiquitin-40S ribosomal protein S27a [K02977]
- UBB (111937797): polyubiquitin-B isoform X1 [K08770]
- SNAP29 (111936740): synaptosomal-associated protein 29 [K08509]
- YKT6 (111938910): synaptobrevin homolog YKT6 [K08516]
- STX7 (111927688): syntaxin-7 [K08488]
- EPG5 (111941062): ectopic P granules protein 5 homolog isoform X1 [K23883]
- PLEKHM1 (111940099): pleckstrin homology domain-containing family M member 1 isoform X1 [K23282]
- VPS11 (111939205): vacuolar protein sorting-associated protein 11 homolog [K20179]
- VPS18 (111930200): vacuolar protein sorting-associated protein 18 homolog [K20181]
- VPS33A (111936711): vacuolar protein sorting-associated protein 33A [K20182]
- VPS39 (111930231): vam6/Vps39-like protein [K20183]
- VPS41 (111923677): vacuolar protein sorting-associated protein 41 homolog isoform X1 [K20184]
- BIRC6 (111927090): baculoviral IAP repeat-containing protein 6 [K10586; EC 2.3.2.23]
- GORASP2 (111932097): Golgi reassembly-stacking protein 2 [K26797]
- GORASP1 (111925521): Golgi reassembly-stacking protein 1 isoform X1 [K26797]
- RAB7A (111935090): ras-related protein Rab-7a [K07897; EC 3.6.5.2]
- RAB7B (111939683): ras-related protein Rab-7b isoform X1 [K07898]
- LAMP1 (111944745): lysosome-associated membrane glycoprotein 1 [K06528]
- LAMP2 (111928663): lysosome-associated membrane glycoprotein 2 isoform X1 [K06528]
- CTSD (111930759): cathepsin D [K01379; EC 3.4.23.5]
- CTSL (111941824): cathepsin L1 [K01365; EC 3.4.22.15]
- CTSB (111927375): cathepsin B [K01363; EC 3.4.22.1]
